# Acute myeloid leukemia - Hyaena hyaena (striped hyena)
KEGG pathway hhv05221
Organism: Hyaena hyaena (striped hyena) (Eukaryotes > Animals > Mammals > Carnivora)
Derived from the reference map by orthology, which does not show that the pathway is active here.
Class: Human Diseases > Cancer: specific types

[Interactions and regulation (reference wiring, genes placed by orthology)]
- KIT activates PIK3CB group (PIK3CB, PIK3CD, PIK3CA, PIK3R1, PIK3R2, 120247089 [PIK3R1_2_3]), GRB2 and STAT3/STAT5B/120248432 [STAT5A].
- GRB2 activates SOS2/SOS1.
- SOS2/SOS1 activates HRAS/KRAS/NRAS.
- HRAS/KRAS/NRAS activates PIK3CB group and BRAF/RAF1/ARAF.
- PIK3CB group is linked to AKT3/AKT2/AKT1 via Phosphatidylinositol-3,4,5-trisphosphate.
- AKT3/AKT2/AKT1 activates CHUK/IKBKB/IKBKG and MTOR by phosphorylation.
- AKT3/AKT2/AKT1 inhibits BAD by phosphorylation.
- CHUK/IKBKB/IKBKG acts indirectly on NFKB1/RELA.
- MTOR activates RPS6KB2/RPS6KB1.
- MTOR inhibits EIF4EBP1.
- BRAF/RAF1/ARAF activates MAP2K1/MAP2K2 by phosphorylation.
- MAP2K1/MAP2K2 activates MAPK1/MAPK3 by phosphorylation.
- STAT3/STAT5B/120248432 [STAT5A] induces expression of PIM1 and PIM2.
- FLT3 activates PIK3CB group, GRB2 and STAT3/STAT5B/120248432 [STAT5A].
- FLT3 inhibits CEBPA and SPI1.
- SPI1 has lost its interaction with CD14, ITGAM and FCGR1A.
- CEBPA has lost its interaction with PER2.
- NRAS activates PIK3CB group and BRAF/RAF1/ARAF.
- KRAS activates PIK3CB group and BRAF/RAF1/ARAF.
- RUNX1 has lost its interaction with CSF1R, MPO and CSF2.
- RUNX1/RUNX1T1 inhibits CEBPA and SPI1.
- RUNX1/RUNX1T1 induces expression of JUP.
- JUP induces expression of CCND1, MYC and PPARD.
- JUP binds TCF7 group (TCF7, TCF7L1, TCF7L2, LEF1).
- SPI1 has lost its interaction with CSF1R.
- RARA/PML induces expression of CCNA2/CCNA1, JUP, RARA/ZBTB16 and MYC.
- RARA/PML inhibits SPI1.
- RARA/PML represses expression of CEBPE and BCL2A1.
- RARA/ZBTB16 induces expression of CCNA2/CCNA1 and JUP.
- RARA/ZBTB16 represses expression of DUSP6.

[Genes]
- PIK3CB (120220979): phosphatidylinositol 4,5-bisphosphate 3-kinase catalytic subunit beta isoform [K00922; EC 2.7.1.153]
- PIK3CD (120233608): phosphatidylinositol 4,5-bisphosphate 3-kinase catalytic subunit delta isoform isoform X1 [K00922; EC 2.7.1.153]
- PIK3CA (120246696): phosphatidylinositol 4,5-bisphosphate 3-kinase catalytic subunit alpha isoform [K00922; EC 2.7.1.153]
- BAD (120240137): bcl2-associated agonist of cell death [K02158]
- BCL2A1 (120220121): bcl-2-related protein A1 [K02162]
- NFKB1 (120222817): nuclear factor NF-kappa-B p105 subunit isoform X1 [K02580]
- TCF7 (120238500): transcription factor 7 isoform X1 [K02620]
- PER2 (120229541): period circadian protein homolog 2 isoform X1 [K02633]
- PIK3R1 (120219997): phosphatidylinositol 3-kinase regulatory subunit alpha isoform X1 [K02649]
- PIK3R2 (120239233): phosphatidylinositol 3-kinase regulatory subunit beta [K02649]
- 120247089: phosphoinositide-3-kinase regulatory subunit alpha/beta/delta [K02649]
- HRAS (120223392): GTPase HRas isoform X1 [K02833]
- SOS2 (120220282): son of sevenless homolog 2 isoform X1 [K03099]
- SOS1 (120244628): son of sevenless homolog 1 isoform X1 [K03099]
- GRB2 (120228194): growth factor receptor-bound protein 2 [K04364]
- BRAF (120232948): serine/threonine-protein kinase B-raf isoform X1 [K04365; EC 2.7.11.1]
- RAF1 (120231327): RAF proto-oncogene serine/threonine-protein kinase isoform X1 [K04366; EC 2.7.11.1]
- MAP2K1 (120221655): dual specificity mitogen-activated protein kinase kinase 1 [K04368; EC 2.7.12.2]
- MAP2K2 (120242086): dual specificity mitogen-activated protein kinase kinase 2 [K04369; EC 2.7.12.2]
- MAPK1 (120238830): mitogen-activated protein kinase 1 isoform X1 [K04371; EC 2.7.11.24]
- MAPK3 (120242212): mitogen-activated protein kinase 3 isoform X1 [K04371; EC 2.7.11.24]
- MYC (120240874): myc proto-oncogene protein [K04377]
- CD14 (120245610): monocyte differentiation antigen CD14 [K04391]
- AKT3 (120235277): RAC-gamma serine/threonine-protein kinase [K04456; EC 2.7.11.1]
- AKT2 (120244696): RAC-beta serine/threonine-protein kinase [K04456; EC 2.7.11.1]
- AKT1 (120247774): RAC-alpha serine/threonine-protein kinase [K04456; EC 2.7.11.1]
- CHUK (120243217): inhibitor of nuclear factor kappa-B kinase subunit alpha isoform X1 [K04467; EC 2.7.11.10]
- TCF7L1 (120220478): transcription factor 7-like 1 isoform X1 [K04490]
- TCF7L2 (120235337): transcription factor 7-like 2 isoform X1 [K04491]
- LEF1 (120236146): lymphoid enhancer-binding factor 1 isoform X1 [K04492]
- CCND1 (120233874): G1/S-specific cyclin-D1 [K04503]
- PPARD (120233806): peroxisome proliferator-activated receptor delta [K04504]
- RPS6KB2 (120233932): ribosomal protein S6 kinase beta-2 isoform X1 [K04688; EC 2.7.11.1]
- RPS6KB1 (120241926): ribosomal protein S6 kinase beta-1 isoform X1 [K04688; EC 2.7.11.1]
- STAT3 (120248434): signal transducer and activator of transcription 3 isoform X1 [K04692]
- PIM1 (120233841): serine/threonine-protein kinase pim-1 [K04702; EC 2.7.11.1]
- RELA (120240185): transcription factor p65 [K04735]
- CSF1R (120236560): macrophage colony-stimulating factor 1 receptor [K05090; EC 2.7.10.1]
- KIT (120222581): mast/stem cell growth factor receptor Kit isoform X1 [K05091; EC 2.7.10.1]
- FLT3 (120247007): receptor-type tyrosine-protein kinase FLT3 [K05092; EC 2.7.10.1]
- CSF2 (120245487): granulocyte-macrophage colony-stimulating factor [K05427]
- ITGAM (120242238): integrin alpha-M [K06461]
- FCGR1A (120241244): high affinity immunoglobulin gamma Fc receptor I [K06498]
- CCNA2 (120238030): cyclin-A2 [K06627]
- CCNA1 (120245010): cyclin-A1 [K06627]
- MTOR (120233604): serine/threonine-protein kinase mTOR [K07203; EC 2.7.11.1]
- EIF4EBP1 (120238652): eukaryotic translation initiation factor 4E-binding protein 1 [K07205]
- IKBKB (120233999): inhibitor of nuclear factor kappa-B kinase subunit beta [K07209; EC 2.7.11.10]
- IKBKG (120226622): NF-kappa-B essential modulator [K07210]
- KRAS (120223531): GTPase KRas [K07827]
- NRAS (120243068): GTPase NRas [K07828]
- RUNX1 (120229403): runt-related transcription factor 1 isoform X1 [K08367]
- RARA (120229003): retinoic acid receptor alpha isoform X1 [K08527]
- PIM2 (120220999): serine/threonine-protein kinase pim-2 [K08806; EC 2.7.11.1]
- ARAF (120219872): serine/threonine-protein kinase A-Raf [K08845; EC 2.7.11.1]
- CEBPA (120231685): CCAAT/enhancer-binding protein alpha [K09055]
- SPI1 (120228460): transcription factor PU.1 isoform X1 [K09438]
- CEBPE (120240482): CCAAT/enhancer binding protein (C/EBP), epsilon [K10051]
- RUNX1T1 (120237336): protein CBFA2T1 isoform X1 [K10053]
- PML (120235727): protein PML isoform X1 [K10054; EC 2.3.2.-]
- ZBTB16 (120229920): zinc finger and BTB domain-containing protein 16 [K10055]
- JUP (120248435): junction plakoglobin [K10056]
- MPO (120241939): myeloperoxidase [K10789; EC 1.11.2.2]
- 120248432: signal transducer and activator of transcription 5A isoform X1 [K11223]
- STAT5B (120248396): signal transducer and activator of transcription 5B [K11224]
- DUSP6 (120237084): dual specificity protein phosphatase 6 [K21946; EC 3.1.3.16, 3.1.3.48]
